Pathway: Nicotinate and nicotinamide metabolism - Paenibacillus konkukensis
KEGG pathway pkp00760
Organism: Paenibacillus konkukensis (Prokaryotes > Bacteria > Bacilli > Paenibacillus)
The steps and any description are KEGG's general ones. This genome's genes are matched to them by orthology.
Class: Metabolism > Metabolism of cofactors and vitamins

NAD biosynthesis, aspartate => quinolinate => NAD (module M00115, complete in this genome):
1. L-Aspartate => Iminoaspartate. L-Aspartate + Oxygen <=> Iminoaspartate + Hydrogen peroxide (R00481, EC 1.4.3.16). Catalysed by L-aspartate oxidase: nadB (SK3146_04189).
2. Iminoaspartate => Quinolinate. Quinolinate + 2 H2O + Orthophosphate <=> Iminoaspartate + Glycerone phosphate (R04292, EC 2.5.1.72). Catalysed by quinolinate synthase: nadA (SK3146_04188).
3. Quinolinate => Nicotinate D-ribonucleotide. Nicotinate D-ribonucleotide + Diphosphate + CO2 <=> Quinolinate + 5-Phospho-alpha-D-ribose 1-diphosphate (R03348, EC 2.4.2.19). Catalysed by nicotinate-nucleotide pyrophosphorylase (carboxylating): nadC (SK3146_04190).
4. Nicotinate D-ribonucleotide <=> Deamino-NAD+. ATP + Nicotinate D-ribonucleotide <=> Diphosphate + Deamino-NAD+ (R03005, EC 2.7.7.18). Catalysed by nicotinate-nucleotide adenylyltransferase: nadD_1 (SK3146_00455), nadD_2 (SK3146_06232).
5. Deamino-NAD+ => NAD+. ATP + Deamino-NAD+ + Ammonia <=> AMP + Diphosphate + NAD+ (R00189, EC 6.3.1.5). Catalysed by NAD+ synthase: nadE_1 (SK3146_00454), nadE_2 (SK3146_03307).

Further reactions:
Nicotinate D-ribonucleotide <=> Nicotinate. Nicotinate D-ribonucleotide + Diphosphate + ADP + Orthophosphate <=> Nicotinate + 5-Phospho-alpha-D-ribose 1-diphosphate + ATP + H2O + H+ (R01724, EC 6.3.4.21). Catalysed by nicotinate phosphoribosyltransferase: pncB2 (SK3146_06867).
Nicotinate D-ribonucleotide => Nicotinate D-ribonucleoside. Nicotinate D-ribonucleotide + H2O <=> Nicotinate D-ribonucleoside + Orthophosphate (R03346, EC 3.1.3.5). Catalysed by 5'-nucleotidase / UDP-sugar diphosphatase: yfkN_2 (SK3146_01535).
Nicotinate D-ribonucleoside <=> Nicotinate. Nicotinate D-ribonucleoside + Orthophosphate <=> Nicotinate + alpha-D-Ribose 1-phosphate + H+ (R02295, EC 2.4.2.1). Catalysed by purine-nucleoside phosphorylase: punA_1 (SK3146_01171), punA_2 (SK3146_01531), punA_3 (SK3146_02376); purine-nucleoside phosphorylase: deoD_1 (SK3146_00449), deoD_2 (SK3146_03836).
Nicotinamide D-ribonucleotide <=> NAD+. ATP + Nicotinamide D-ribonucleotide <=> Diphosphate + NAD+ (R00137, EC 2.7.7.18). Catalysed by nicotinate-nucleotide adenylyltransferase: nadD_1, nadD_2.
NAD+ => NADP+. ATP + NAD+ <=> ADP + NADP+ (R00104, EC 2.7.1.23). Catalysed by NAD+ kinase: ppnK (SK3146_02584).
NAD+ => Nicotinamide. NAD+ + Histone N6-acetyl-L-lysine + H2O <=> Nicotinamide + Histone-L-lysine + O-Acetyl-ADP-ribose + H+ (R10633, EC 2.3.1.286). Catalysed by NAD-dependent protein deacetylase/lipoamidase: cobB_1 (SK3146_05011).
NAD+ => Nicotinamide. NAD+ + Protein N6-acetyl-L-lysine + H2O <=> Nicotinamide + Protein lysine + O-Acetyl-ADP-ribose + H+ (R10634, EC 2.3.1.286). Catalysed by NAD-dependent protein deacetylase/lipoamidase: cobB_1.
Nicotinamide D-ribonucleotide => Nicotinamide-beta-riboside. Nicotinamide D-ribonucleotide + H2O <=> Nicotinamide-beta-riboside + Orthophosphate (R02323, EC 3.1.3.5). Catalysed by 5'-nucleotidase / UDP-sugar diphosphatase: yfkN_2.
Nicotinamide-beta-riboside <=> Nicotinamide. Nicotinamide-beta-riboside + Orthophosphate <=> Nicotinamide + alpha-D-Ribose 1-phosphate (R02294, EC 2.4.2.1). Catalysed by purine-nucleoside phosphorylase: punA_1, punA_2, punA_3; purine-nucleoside phosphorylase: deoD_1, deoD_2.

Modules complete in this genome:
NAD biosynthesis, aspartate => quinolinate => NAD (M00115)
